A KEGG organism pathway
Organism: Segatella copri (Prokaryotes > Bacteria > Bacteroidota > Segatella)
Genes are placed on KEGG's reference pathway by orthology. The organism may not use every step.
Only part of this genome's gene assignments is listed here.

[Reaction sequence 1 (genes listed for only part of it)]
1. Acetyl-[acyl-carrier protein] + Malonyl-[acyl-carrier protein] => Acetoacetyl-[acp]. Acetyl-[acyl-carrier protein] + Malonyl-[acyl-carrier protein] <=> Acetoacetyl-[acp] + CO2 + Acyl-carrier protein (R04355, EC 2.3.1.179). Catalysed by 3-oxoacyl-[acyl-carrier-protein] synthase II: fabF (LK433_02380).
2. Acetoacetyl-[acp] <=> (3R)-3-Hydroxybutanoyl-[acyl-carrier protein]. (3R)-3-Hydroxybutanoyl-[acyl-carrier protein] + NADP+ <=> Acetoacetyl-[acp] + NADPH + H+ (R04533, EC 1.1.1.100). Catalysed by 3-oxoacyl-[acyl-carrier protein] reductase: fabG (LK433_13745).
3. (3R)-3-Hydroxybutanoyl-[acyl-carrier protein] <=> But-2-enoyl-[acyl-carrier protein]. Reaction R04428.
4. But-2-enoyl-[acyl-carrier protein] <=> Butyryl-[acp]. Reaction R04429 or R04430.
5. Butyryl-[acp] + Malonyl-[acyl-carrier protein] => 3-Oxohexanoyl-[acp]. Butyryl-[acp] + Malonyl-[acyl-carrier protein] <=> 3-Oxohexanoyl-[acp] + CO2 + Acyl-carrier protein (R04952, EC 2.3.1.179). Catalysed by 3-oxoacyl-[acyl-carrier-protein] synthase II: fabF.
6. 3-Oxohexanoyl-[acp] <=> (3R)-3-Hydroxyhexanoyl-[acyl-carrier protein]. (3R)-3-Hydroxyhexanoyl-[acyl-carrier protein] + NADP+ <=> 3-Oxohexanoyl-[acp] + NADPH + H+ (R04953, EC 1.1.1.100). Catalysed by 3-oxoacyl-[acyl-carrier protein] reductase: fabG.
7. (3R)-3-Hydroxyhexanoyl-[acyl-carrier protein] <=> trans-Hex-2-enoyl-[acp]. Reaction R04954.
8. trans-Hex-2-enoyl-[acp] <=> Hexanoyl-[acp]. Reaction R04955 or R04956.
9. Hexanoyl-[acp] + Malonyl-[acyl-carrier protein] => 3-Oxooctanoyl-[acp]. Hexanoyl-[acp] + Malonyl-[acyl-carrier protein] <=> 3-Oxooctanoyl-[acp] + CO2 + Acyl-carrier protein (R04957, EC 2.3.1.179). Catalysed by 3-oxoacyl-[acyl-carrier-protein] synthase II: fabF.
10. 3-Oxooctanoyl-[acp] <=> (3R)-3-Hydroxyoctanoyl-[acyl-carrier protein]. (3R)-3-Hydroxyoctanoyl-[acyl-carrier protein] + NADP+ <=> 3-Oxooctanoyl-[acp] + NADPH + H+ (R04536, EC 1.1.1.100). Catalysed by 3-oxoacyl-[acyl-carrier protein] reductase: fabG.
11. (3R)-3-Hydroxyoctanoyl-[acyl-carrier protein] <=> trans-Oct-2-enoyl-[acp]. Reaction R04537.
12. trans-Oct-2-enoyl-[acp] <=> Octanoyl-[acp]. Reaction R04958 or R04959.
13. Octanoyl-[acp] + Malonyl-[acyl-carrier protein] => 3-Oxodecanoyl-[acp]. Octanoyl-[acp] + Malonyl-[acyl-carrier protein] <=> 3-Oxodecanoyl-[acp] + CO2 + Acyl-carrier protein (R04960, EC 2.3.1.179). Catalysed by 3-oxoacyl-[acyl-carrier-protein] synthase II: fabF.
14. 3-Oxodecanoyl-[acp] <=> (3R)-3-Hydroxydecanoyl-[acyl-carrier protein]. (3R)-3-Hydroxydecanoyl-[acyl-carrier protein] + NADP+ <=> 3-Oxodecanoyl-[acp] + NADPH (R04534, EC 1.1.1.100). Catalysed by 3-oxoacyl-[acyl-carrier protein] reductase: fabG.
15. (3R)-3-Hydroxydecanoyl-[acyl-carrier protein] <=> trans-Dec-2-enoyl-[acp]. Reaction R04535.
16. trans-Dec-2-enoyl-[acp] <=> Decanoyl-[acp]. Reaction R04961 or R04962.
17. Decanoyl-[acp] + Malonyl-[acyl-carrier protein] => 3-Oxododecanoyl-[acp]. Decanoyl-[acp] + Malonyl-[acyl-carrier protein] <=> 3-Oxododecanoyl-[acp] + CO2 + Acyl-carrier protein (R04963, EC 2.3.1.179). Catalysed by 3-oxoacyl-[acyl-carrier-protein] synthase II: fabF.
18. 3-Oxododecanoyl-[acp] <=> (3R)-3-Hydroxydodecanoyl-[acyl-carrier protein]. (3R)-3-Hydroxydodecanoyl-[acyl-carrier protein] + NADP+ <=> 3-Oxododecanoyl-[acp] + NADPH + H+ (R04964, EC 1.1.1.100). Catalysed by 3-oxoacyl-[acyl-carrier protein] reductase: fabG.
19. (3R)-3-Hydroxydodecanoyl-[acyl-carrier protein] <=> trans-Dodec-2-enoyl-[acp]. Reaction R04965.
20. trans-Dodec-2-enoyl-[acp] <=> Dodecanoyl-[acyl-carrier protein]. Reaction R04724 or R04725.
21. Dodecanoyl-[acyl-carrier protein] + Malonyl-[acyl-carrier protein] => 3-Oxotetradecanoyl-[acp]. Dodecanoyl-[acyl-carrier protein] + Malonyl-[acyl-carrier protein] <=> 3-Oxotetradecanoyl-[acp] + CO2 + Acyl-carrier protein (R04726, EC 2.3.1.179). Catalysed by 3-oxoacyl-[acyl-carrier-protein] synthase II: fabF.
22. 3-Oxotetradecanoyl-[acp] <=> (3R)-3-Hydroxytetradecanoyl-[acyl-carrier protein]. (3R)-3-Hydroxytetradecanoyl-[acyl-carrier protein] + NADP+ <=> 3-Oxotetradecanoyl-[acp] + NADPH + H+ (R04566, EC 1.1.1.100). Catalysed by 3-oxoacyl-[acyl-carrier protein] reductase: fabG.
23. (3R)-3-Hydroxytetradecanoyl-[acyl-carrier protein] <=> trans-Tetradec-2-enoyl-[acp]. Reaction R04568.
24. trans-Tetradec-2-enoyl-[acp] <=> Tetradecanoyl-[acp]. Reaction R04966 or R04967.
25. Tetradecanoyl-[acp] + Malonyl-[acyl-carrier protein] => 3-Oxohexadecanoyl-[acp]. Tetradecanoyl-[acp] + Malonyl-[acyl-carrier protein] <=> 3-Oxohexadecanoyl-[acp] + CO2 + Acyl-carrier protein (R04968, EC 2.3.1.179). Catalysed by 3-oxoacyl-[acyl-carrier-protein] synthase II: fabF.
26. 3-Oxohexadecanoyl-[acp] <=> (3R)-3-Hydroxypalmitoyl-[acyl-carrier protein]. (3R)-3-Hydroxypalmitoyl-[acyl-carrier protein] + NADP+ <=> 3-Oxohexadecanoyl-[acp] + NADPH + H+ (R04543, EC 1.1.1.100). Catalysed by 3-oxoacyl-[acyl-carrier protein] reductase: fabG.
27. (3R)-3-Hydroxypalmitoyl-[acyl-carrier protein] <=> trans-Hexadec-2-enoyl-[acp]. Reaction R04544.
28. trans-Hexadec-2-enoyl-[acp] <=> Hexadecanoyl-[acp]. Reaction R04969 or R04970.

[Further reactions]
Malonyl-CoA => Malonyl-[acyl-carrier protein]. Malonyl-CoA + Acyl-carrier protein <=> CoA + Malonyl-[acyl-carrier protein] (R01626, EC 2.3.1.39). Catalysed by [acyl-carrier-protein] S-malonyltransferase: fabD (LK433_07090).
Acyl-[acyl-carrier protein] + Malonyl-[acyl-carrier protein] => 3-Oxoacyl-[acyl-carrier protein]. Acyl-[acyl-carrier protein] + Malonyl-[acyl-carrier protein] <=> 3-Oxoacyl-[acyl-carrier protein] + CO2 + Acyl-carrier protein (R02768, EC 2.3.1.179). Catalysed by 3-oxoacyl-[acyl-carrier-protein] synthase II: fabF.
3-Oxoacyl-[acyl-carrier protein] <=> (3R)-3-Hydroxyacyl-[acyl-carrier protein]. (3R)-3-Hydroxyacyl-[acyl-carrier protein] + NADP+ <=> 3-Oxoacyl-[acyl-carrier protein] + NADPH + H+ (R02767, EC 1.1.1.100). Catalysed by 3-oxoacyl-[acyl-carrier protein] reductase: fabG.
Hexadecanoyl-[acp] + Malonyl-[acyl-carrier protein] => 3-Oxostearoyl-[acp]. Hexadecanoyl-[acp] + Malonyl-[acyl-carrier protein] <=> 3-Oxostearoyl-[acp] + Acyl-carrier protein + CO2 (R07762, EC 2.3.1.179). Catalysed by 3-oxoacyl-[acyl-carrier-protein] synthase II: fabF.
3-Oxostearoyl-[acp] <=> (3R)-3-Hydroxyoctadecanoyl-[acyl-carrier protein]. 3-Oxostearoyl-[acp] + NADPH + H+ <=> (3R)-3-Hydroxyoctadecanoyl-[acyl-carrier protein] + NADP+ (R07763, EC 1.1.1.100). Catalysed by 3-oxoacyl-[acyl-carrier protein] reductase: fabG.

This pathway is Fatty acid biosynthesis - Segatella copri.
KEGG pathway pcoi00061
Class: Metabolism > Lipid metabolism

[Modules complete in this genome]
Fatty acid biosynthesis, elongation (M00083)
